# Tyrosine metabolism - Methyloraptor flagellatus
KEGG pathway mflg00350
Organism: Methyloraptor flagellatus (Prokaryotes > Bacteria > Alphaproteobacteria > Methyloraptor)
Derived from the reference map by orthology, which does not show that the pathway is active here.
Only part of this genome's gene assignments is listed here.
Class: Metabolism > Amino acid metabolism

Reactions:
- Tyramine => 4-Hydroxyphenylacetaldehyde. Tyramine + H2O + Oxygen <=> 4-Hydroxyphenylacetaldehyde + Ammonia + Hydrogen peroxide (R02382, EC 1.4.3.4). Catalysed by monoamine oxidase: ABS361_09235.
- Dopamine => 3,4-Dihydroxyphenylacetaldehyde. Dopamine + H2O + Oxygen <=> 3,4-Dihydroxyphenylacetaldehyde + Ammonia + Hydrogen peroxide (R04300, EC 1.4.3.4). Catalysed by monoamine oxidase: ABS361_09235.
- 3-Methoxytyramine => 3-Methoxy-4-hydroxyphenylacetaldehyde. 3-Methoxytyramine + H2O + Oxygen <=> 3-Methoxy-4-hydroxyphenylacetaldehyde + Hydrogen peroxide + Ammonia (R04890, EC 1.4.3.4). Catalysed by monoamine oxidase: ABS361_09235.
- L-Noradrenaline => 3,4-Dihydroxymandelaldehyde. L-Noradrenaline + H2O + Oxygen <=> 3,4-Dihydroxymandelaldehyde + Ammonia + Hydrogen peroxide (R02532, EC 1.4.3.4). Catalysed by monoamine oxidase: ABS361_09235.
- L-Normetanephrine => 3-Methoxy-4-hydroxyphenylglycolaldehyde. L-Normetanephrine + H2O + Oxygen <=> 3-Methoxy-4-hydroxyphenylglycolaldehyde + Ammonia + Hydrogen peroxide (R04893, EC 1.4.3.4). Catalysed by monoamine oxidase: ABS361_09235.
- L-Adrenaline => 3,4-Dihydroxymandelaldehyde. L-Adrenaline + H2O + Oxygen <=> 3,4-Dihydroxymandelaldehyde + Methylamine + Hydrogen peroxide (R02919, EC 1.4.3.4). Catalysed by monoamine oxidase: ABS361_09235.
- L-Metanephrine => 3-Methoxy-4-hydroxyphenylglycolaldehyde. L-Metanephrine + H2O + Oxygen <=> 3-Methoxy-4-hydroxyphenylglycolaldehyde + Hydrogen peroxide + Methylamine (R04894, EC 1.4.3.4). Catalysed by monoamine oxidase: ABS361_09235.
- 3,4-Dihydroxyphenylethyleneglycol <=> 3,4-Dihydroxymandelaldehyde. 3,4-Dihydroxyphenylethyleneglycol + NAD+ <=> 3,4-Dihydroxymandelaldehyde + NADH + H+ (R04880, EC 1.1.1.1). Catalysed by alcohol dehydrogenase, propanol-preferring: adhP (ABS361_02925).
